Butanoate metabolism in Lactobacillus coleohominis 101 4 CHN
Subsystem of AGORA2 Lactobacillus coleohominis 101 4 CHN, a genome-scale metabolic model of Lactobacillus coleohominis 101 4 CHN, version 2.01. It holds 3 reactions and 2 genes.
Reactions are grouped by the subsystem they have in other AGORA2 strains.

reaction | equation | compartment | EC | gene rule | PMID
BTDD_RR: R R butanediol dehydrogenase | R R 2 3 Butanediol + NAD+ ⇌ (R)-Acetoin + H+ + NADH | cytoplasm | 1.1.1.4 | g.2455.peg.1659 | -
SSALxr: succinate-semialdehyde dehydrogenase (NAD), reversible | H2O + NAD+ + Succinic semialdehyde ⇌ 2 H+ + NADH + Succinate | cytoplasm | 1.2.1.16, 1.2.1.24 | g.2455.peg.10 | -
SSALyr: succinate-semialdehyde dehydrogenase (NADP), reversible | H2O + NADP+ + Succinic semialdehyde ⇌ 2 H+ + NADPH + Succinate | cytoplasm | 1.2.1.16 | g.2455.peg.10 | -

Genes: g.2455.peg.1659, g.2455.peg.10